Glutathione biosynthesis in Stieleria neptunia

Class: Sulfur metabolism. Proteins placed by automatic annotation (unreviewed entries).

Sub-pathway: glutathione from L-cysteine and L-glutamate
Step 2 of 2: glutathione synthase (EC 6.3.2.3). Genes: gshB_2 (Enr13x_38560, A0A518HT14), gshB_3 (Enr13x_38580, A0A518HT26), gshB_1 (Enr13x_38550, A0A518HT48)
  gamma-L-glutamyl-L-cysteine + glycine + ATP = glutathione + ADP + phosphate + H(+) [RHEA:13557]
